AXL
Organism: Homo sapiens
Modification: phosphorylation
Evidence: text mining, prediction, high-throughput screens or automatic expansion of pathway diagrams; not curated as such by hand; the effect may be indirect
Protein name: Tyrosine-protein kinase receptor UFO

Proteins and sites reported downstream:
1. EGFR: Tyr1125 [REACH; PMID 28049763]
2. GSK3B: Ser9 [REACH; PMID 25568334]
3. PLCG1: Tyr771 [Li2012]
4. PTK2: Tyr397 [REACH, Sparser; PMID 27595981]
5. SMAD3: Ser213 [REACH; PMID 27367735]